Butanoate metabolism - Mycobacterium cookii
KEGG pathway mcoo00650
Organism: Mycobacterium cookii (Prokaryotes > Bacteria > Actinomycetota > Mycobacterium)
Genes are placed on KEGG's reference pathway by orthology. The organism may not use every step.
Class: Metabolism > Carbohydrate metabolism

[GABA (gamma-Aminobutyrate) shunt (module M00027, complete in this genome)]
1. L-Glutamate => 4-Aminobutanoate. L-Glutamate <=> 4-Aminobutanoate + CO2 (R00261, EC 4.1.1.15). Catalysed by glutamate decarboxylase: gadB (MCOO_43060).
2. 4-Aminobutanoate <=> Succinate semialdehyde. 4-Aminobutanoate + 2-Oxoglutarate <=> Succinate semialdehyde + L-Glutamate (R01648, EC 2.6.1.19). Catalysed by 4-aminobutyrate aminotransferase / (S)-3-amino-2-methylpropionate transaminase / 5-aminovalerate transaminase: gabT (MCOO_03470).
3. Succinate semialdehyde => Succinate. Succinate semialdehyde + NAD+ + H2O <=> Succinate + NADH + H+ (R00713, EC 1.2.1.16). Catalysed by succinate-semialdehyde dehydrogenase / glutarate-semialdehyde dehydrogenase: MCOO_01660, gabD1 (MCOO_35930). Alternatively: Succinate semialdehyde + NADP+ + H2O <=> Succinate + NADPH + H+ (R00714, EC 1.2.1.16, 1.2.1.79). Catalysed by succinate-semialdehyde dehydrogenase / glutarate-semialdehyde dehydrogenase: MCOO_01660, gabD1.

[Further reactions]
- Acetyl-CoA <=> Acetoacetyl-CoA. 2 Acetyl-CoA <=> CoA + Acetoacetyl-CoA (R00238, EC 2.3.1.9). Catalysed by acetyl-CoA C-acetyltransferase: MCOO_09220, MCOO_09850, MCOO_16830, fadA4 (MCOO_17160), fadA3 (MCOO_20700), MCOO_22540, MCOO_23110, MCOO_23670, MCOO_26680, MCOO_26970, fadA6 (MCOO_27150), MCOO_36050.
- (S)-3-Hydroxy-3-methylglutaryl-CoA => Acetoacetate + Acetyl-CoA. (S)-3-Hydroxy-3-methylglutaryl-CoA <=> Acetyl-CoA + Acetoacetate (R01360, EC 4.1.3.4). Catalysed by hydroxymethylglutaryl-CoA lyase: yngG (MCOO_07960), MCOO_46500.
- Acetoacetate <=> Acetoacetyl-CoA. Succinyl-CoA + Acetoacetate <=> Succinate + Acetoacetyl-CoA (R00410, EC 2.8.3.5). Catalysed by 3-oxoacid CoA-transferase: MCOO_37450; 3-oxoacid CoA-transferase subunit A: scoA (MCOO_07580); 3-oxoacid CoA-transferase subunit B: scoB (MCOO_07570).
- Succinate <=> Fumarate. Quinone + Succinate <=> Hydroquinone + Fumarate (R02164, EC 1.3.5.1). Catalysed by succinate dehydrogenase flavoprotein subunit: MCOO_36110; succinate dehydrogenase iron-sulfur subunit: MCOO_36100.
- Pyruvate => (S)-2-Acetolactate. (S)-2-Acetolactate + CO2 <=> 2 Pyruvate (R00226, EC 2.2.1.6). Catalysed by acetolactate synthase I/II/III large subunit: MCOO_05910, ilvX (MCOO_26500), MCOO_33890, MCOO_35940, MCOO_42360, ilvB (MCOO_49340); acetolactate synthase I/III small subunit: ilvH (MCOO_49350).
- (S)-2-Acetolactate => (R)-Acetoin. (S)-2-Acetolactate <=> (R)-Acetoin + CO2 (R02948, EC 4.1.1.5). Catalysed by acetolactate decarboxylase: alsD (MCOO_05900).
- Diacetyl => (S)-Acetoin. Diacetyl + NADH + H+ <=> (S)-Acetoin + NAD+ (R09078, EC 1.1.1.304). Catalysed by meso-butanediol dehydrogenase / (S,S)-butanediol dehydrogenase / diacetyl reductase: MCOO_31200.
- (S)-Acetoin <=> (S,S)-Butane-2,3-diol. (S,S)-Butane-2,3-diol + NAD+ <=> (S)-Acetoin + NADH + H+ (R03707, EC 1.1.1.76). Catalysed by meso-butanediol dehydrogenase / (S,S)-butanediol dehydrogenase / diacetyl reductase: MCOO_31200.
- Pyruvate => Acetyl-CoA. 2 Reduced ferredoxin + Acetyl-CoA + CO2 + 2 H+ <=> 2 Oxidized ferredoxin + Pyruvate + CoA (R01196, EC 1.2.7.1, 1.2.7.11). Catalysed by 2-oxoglutarate/2-oxoacid ferredoxin oxidoreductase subunit alpha: MCOO_15250; 2-oxoglutarate/2-oxoacid ferredoxin oxidoreductase subunit beta: korB (MCOO_15240); pyruvate-ferredoxin/flavodoxin oxidoreductase: nifJ-1 (MCOO_35600).
- Butanal => Butanoyl-CoA. Butanal + CoA + NAD+ <=> Butanoyl-CoA + NADH + H+ (R01172, EC 1.2.1.10). Catalysed by acetaldehyde dehydrogenase: MCOO_26860, mhpF (MCOO_46650).
- Crotonoyl-CoA <=> (S)-3-Hydroxybutanoyl-CoA. (S)-3-Hydroxybutanoyl-CoA <=> Crotonoyl-CoA + H2O (R03026, EC 4.2.1.17). Catalysed by enoyl-CoA hydratase: echA8 (MCOO_20740), echA14 (MCOO_15560), echA12_1 (MCOO_05210), echA17 (MCOO_48680); 3-hydroxyacyl-CoA dehydrogenase / enoyl-CoA hydratase / 3-hydroxybutyryl-CoA epimerase: MCOO_23660.
- (S)-3-Hydroxybutanoyl-CoA <=> Acetoacetyl-CoA. (S)-3-Hydroxybutanoyl-CoA + NAD+ <=> Acetoacetyl-CoA + NADH + H+ (R01975, EC 1.1.1.35). Catalysed by 3-hydroxyacyl-CoA dehydrogenase / enoyl-CoA hydratase / 3-hydroxybutyryl-CoA epimerase: MCOO_23660.
- (S)-3-Hydroxybutanoyl-CoA <=> Acetoacetyl-CoA. (S)-3-Hydroxybutanoyl-CoA + NADP+ <=> Acetoacetyl-CoA + NADPH + H+ (R01976, EC 1.1.1.157). Catalysed by 3-hydroxybutyryl-CoA dehydrogenase: fadB2 (MCOO_39070), MCOO_45000.
- (S)-3-Hydroxybutanoyl-CoA <=> (R)-3-Hydroxybutanoyl-CoA (R03276, EC 5.1.2.3). Catalysed by 3-hydroxyacyl-CoA dehydrogenase / enoyl-CoA hydratase / 3-hydroxybutyryl-CoA epimerase: MCOO_23660.
- (R)-3-Hydroxybutanoyl-CoA <=> Poly-beta-hydroxybutyrate. n (R)-3-Hydroxybutanoyl-CoA <=> Poly-beta-hydroxybutyrate + n CoA (R04254, EC 2.3.1.304). Catalysed by poly[(R)-3-hydroxyalkanoate] polymerase subunit PhaC: phaC1 (MCOO_45090).
- meso-2,3-Butanediol <=> (R)-Acetoin. meso-2,3-Butanediol + NAD+ <=> (R)-Acetoin + NADH + H+ (R10505, EC 1.1.1.-). Catalysed by meso-butanediol dehydrogenase / (S,S)-butanediol dehydrogenase / diacetyl reductase: MCOO_31200.

[Compounds on the reference map, across all species]
Pyruvate; Acetyl-CoA; L-Glutamate; 2-Oxoglutarate; Succinate; Succinyl-CoA; Fumarate; Methanol; Butanoyl-CoA; Acetoacetate; Acetone; Succinate semialdehyde; Butanoic acid; Acetoacetyl-CoA; 4-Aminobutanoate; (S)-3-Hydroxy-3-methylglutaryl-CoA; (R)-Malate; Diacetyl; (R)-Acetoin; Crotonoyl-CoA; 4-Hydroxybutanoic acid; (R)-3-Hydroxybutanoate; (S)-3-Hydroxybutanoyl-CoA; Maleic acid; Butanal; (S)-Acetoin; Propan-2-ol; Vinylacetyl-CoA; Glutaconyl-1-CoA; Butanoylphosphate; 2-Hydroxyglutarate; (R,R)-Butane-2,3-diol; (S,S)-Butane-2,3-diol; 2-Hydroxyglutaryl-CoA; (R)-3-Hydroxybutanoyl-CoA; (R)-3-((R)-3-Hydroxybutanoyloxy)butanoate; (S)-2-Acetolactate; 1-Butanol; Poly-beta-hydroxybutyrate; 3-Butynoate; 3-Butyn-1-al; 3-Butyn-1-ol; 4-Hydroxybutyryl-CoA; Methyl acetate; meso-2,3-Butanediol; Propane; Butane

[Modules complete in this genome]
- GABA (gamma-Aminobutyrate) shunt (M00027)

[Related pathways]
- Glycolysis / Gluconeogenesis; Citrate cycle (TCA cycle); Alanine, aspartate and glutamate metabolism; Arginine and proline metabolism; Pyruvate metabolism; Vitamin B6 metabolism
